Clusters of the STRING functional association network
Organism: Bermanella marisrubri

Mixed, incl. Iron storage, and Amino acid ABC transporter, permease protein, 3-TM domain: EAT12207.1 (BFD-like (2Fe-2S)-binding region protein); EAT12639.1 (COG2119 Predicted membrane protein); EAT12640.1 (Membrane protein); EAT12651.1 (COG4160 ABC-type arginine/histidine transport system, permease compone); EAT12652.1 (COG4215 ABC-type arginine transport system, permease component); EAT12653.1 (COG0834 ABC-type amino acid transport/signal transduction systems, per); EAT12654.1 (Histidine transport ATP-binding protein HisP); EAT12655.1 (Aminotransferase, class V); Bfr (Bacterioferritin); Bfr-2 (Bacterioferritin subunit 1); EAT12658.1 (Putative transport protein); EAT12279.1 (Hypothetical protein)
Amino acid ABC transporter, permease protein, 3-TM domain, and Organic phosphonate catabolic process: EAT12651.1 (COG4160 ABC-type arginine/histidine transport system, permease compone); EAT12652.1 (COG4215 ABC-type arginine transport system, permease component); EAT12653.1 (COG0834 ABC-type amino acid transport/signal transduction systems, per); EAT12654.1 (Histidine transport ATP-binding protein HisP); EAT12655.1 (Aminotransferase, class V)
Mixed, incl. Chaperone, and Antioxidant activity: htpG (Heat shock protein 90); TssH (COG0542 ATPases with chaperone activity, ATP-binding subunit); EAT13396.1 (COG1278 Cold shock proteins); clpS (ATP-dependent Clp protease adaptor protein ClpS); ClpA (ATP-binding protease component ClpA); EAT10803.1 (Peroxidase); groS (Co-chaperonin GroES (HSP10)); groL (Chaperonin GroEL); SodB (Manganese superoxide dismutase Mn-SOD); EAT11767.1 (COG0695 Glutaredoxin and related proteins); msrA (Peptide methionine sulfoxide reductase); EAT10721.1 (COG0789 Predicted transcriptional regulators); EAT11181.1 (FAD-dependent oxidoreductase); htpX (Heat shock protein HtpX); clpB (ATPase with chaperone activity, ATP-binding subunit); msrB (Methionine sulfoxide reductase B); EAT13721.1 (Hypothetical protein); tpx (Peroxiredoxin); EAT13785.1 (Antioxidant, AhpC/Tsa family protein); EAT13818.1 (Ferritin and Dps); EAT13949.1 (COG0071 Molecular chaperone (small heat shock protein)); AhpF (COG3634 Alkyl hydroperoxide reductase, large subunit); AhpC (Alkyl hydroperoxide reductase c22 protein); EAT12889.1 (Chloride channel, putative); fur (COG0735 Fe2+/Zn2+ uptake regulation proteins); grpE (Co-chaperone GrpE); dnaK (Molecular chaperone); dnaJ (DnaJ-class molecular chaperone); EAT12755.1 (Hypothetical protein); EAT12757.1 (Hypothetical protein); TrxB (Thioredoxin reductase, FAD/NAD(P)-binding protein); hslO-2 (Hsp33-like chaperonin); HslR (Hypothetical protein); TrxA (Thioredoxin); hslV (ATP-dependent protease peptidase subunit); hslU (ATP-dependent protease ATP-binding subunit); EAT10667.1 (Hypothetical protein); Lon (Lon protease)
Mixed, incl. ABC-type glycine betaine transport system, substrate-binding domain, and Choline metabolic process: ChoV (COG4175 ABC-type proline/glycine betaine transport system, ATPase comp); ChoW (COG4176 ABC-type proline/glycine betaine transport system, permease co); EAT13579.1 (COG2113 ABC-type proline/glycine betaine transport systems, periplasmi); betA (Choline dehydrogenase); betB (Betaine aldehyde dehydrogenase); betI (Transcriptional regulator); ChoX (Putative glycine betaine-binding ABC transporter); ProV (COG4175 ABC-type proline/glycine betaine transport system, ATPase comp); ProW (COG4176 ABC-type proline/glycine betaine transport system, permease co); ProX (ABC superfamily (glycine/betaine/proline transport protein)); EAT12301.1 (Hypothetical protein)
Amine transmembrane transporter activity, and Glycine betaine transport: ChoV (COG4175 ABC-type proline/glycine betaine transport system, ATPase comp); ChoW (COG4176 ABC-type proline/glycine betaine transport system, permease co); EAT13579.1 (COG2113 ABC-type proline/glycine betaine transport systems, periplasmi); ProV (COG4175 ABC-type proline/glycine betaine transport system, ATPase comp); ProW (COG4176 ABC-type proline/glycine betaine transport system, permease co); ProX (ABC superfamily (glycine/betaine/proline transport protein))
Response to heat, and Protein folding chaperone: htpG (Heat shock protein 90); TssH (COG0542 ATPases with chaperone activity, ATP-binding subunit); groS (Co-chaperonin GroES (HSP10)); groL (Chaperonin GroEL); EAT10721.1 (COG0789 Predicted transcriptional regulators); clpB (ATPase with chaperone activity, ATP-binding subunit); EAT13721.1 (Hypothetical protein); EAT13949.1 (COG0071 Molecular chaperone (small heat shock protein)); grpE (Co-chaperone GrpE); dnaK (Molecular chaperone); dnaJ (DnaJ-class molecular chaperone); hslO-2 (Hsp33-like chaperonin); HslR (Hypothetical protein); hslV (ATP-dependent protease peptidase subunit); hslU (ATP-dependent protease ATP-binding subunit); EAT10667.1 (Hypothetical protein); Lon (Lon protease)
Mixed, incl. Zinc ion transport, and Intramolecular lyase activity: EAT11506.1 (Hypothetical protein); EAT11125.1 (COG0454 Histone acetyltransferase HPA2 and related acetyltransferases); EAT11126.1 (Hypothetical protein); EAT11127.1 (Hypothetical protein); EAT11810.1 (Hypothetical protein); EgtD (Hypothetical protein); EAT11256.1 (Hypothetical protein); EAT11257.1 (Zinc ABC transporter, periplasmic zinc-binding protein); znuC (Zinc ABC transporter, ATP-binding protein); ZnuB (High-affinity zinc uptake system membrane protein ZnuB); EAT13630.1 (Hypothetical protein); EAT13631.1 (Hypothetical protein); EAT12777.1 (COG0735 Fe2+/Zn2+ uptake regulation proteins); EAT12708.1 (Glutamine amidotransferase class-II domain protein); EAT12709.1 (Hypothetical protein); EAT11854.1 (Membrane protein involved in aromatic hydrocarbon degradation)
Mixed, incl. Zinc ion transport, and C-type lectin fold: EAT11506.1 (Hypothetical protein); EgtD (Hypothetical protein); EAT11256.1 (Hypothetical protein); EAT11257.1 (Zinc ABC transporter, periplasmic zinc-binding protein); znuC (Zinc ABC transporter, ATP-binding protein); ZnuB (High-affinity zinc uptake system membrane protein ZnuB); EAT12777.1 (COG0735 Fe2+/Zn2+ uptake regulation proteins); EAT12708.1 (Glutamine amidotransferase class-II domain protein)
Mixed, incl. Intramolecular lyase activity, and Protein of unknown function DUF3047: EAT11125.1 (COG0454 Histone acetyltransferase HPA2 and related acetyltransferases); EAT11126.1 (Hypothetical protein); EAT11127.1 (Hypothetical protein); EAT11810.1 (Hypothetical protein); EAT13630.1 (Hypothetical protein); EAT13631.1 (Hypothetical protein); EAT11854.1 (Membrane protein involved in aromatic hydrocarbon degradation)
Chaperone, and Proteolysis involved in protein catabolic process: htpG (Heat shock protein 90); groS (Co-chaperonin GroES (HSP10)); groL (Chaperonin GroEL); clpB (ATPase with chaperone activity, ATP-binding subunit); grpE (Co-chaperone GrpE); dnaK (Molecular chaperone); dnaJ (DnaJ-class molecular chaperone); hslV (ATP-dependent protease peptidase subunit); hslU (ATP-dependent protease ATP-binding subunit); EAT10667.1 (Hypothetical protein); Lon (Lon protease)
Mixed, incl. LysR, substrate-binding, and D-Alanine metabolism: EAT13156.1 (Transcriptional Regulator, LysR family protein); EAT13208.1 (COG0583 Transcriptional regulator); EAT13357.1 (COG4728 Uncharacterized protein conserved in bacteria); EAT10931.1 (Probable transcriptional regulator, LysR family protein); Ald (COG0686 Alanine dehydrogenase); EAT10770.1 (Transcriptional regulator, LysR family protein); EAT12051.1 (Putative transcriptional regulator, LysR family protein); EAT12052.1 (Major facilitator superfamily MFS_1); DkgB (Putative reductase oxidoreductase protein); NhaR (Transcriptional regulator, LysR family protein); EAT12588.1 (COG1544 Ribosome-associated protein Y (PSrp-1)); EAT12589.1 (COG0670 Integral membrane protein, interacts with FtsH); EAT12590.1 (Ribosome-associated GTPase); EAT12594.1 (Transcriptional regulator, LysR family protein); EAT12622.1 (COG0583 Transcriptional regulator); CysB (COG0583 Transcriptional regulator); EAT11077.1 (NIF3); EAT11078.1 (Peptidase S1 and S6, chymotrypsin/Hap); EAT13558.1 (Transcriptional regulator, LysR family protein); EAT13587.1 (Transcriptional regulators, LysR family protein); EAT13665.1 (COG0545 FKBP-type peptidyl-prolyl cis-trans isomerases 1); EAT13729.1 (Regulatory protein, LysR:LysR, substrate-binding); EAT13807.1 (Putative transcriptional regulatory protein (LysR family)); EAT13819.1 (COG1132 ABC-type multidrug transport system, ATPase and permease compo); EAT13820.1 (COG0583 Transcriptional regulator); EAT13841.1 (COG0583 Transcriptional regulator); EAT13867.1 (COG0583 Transcriptional regulator); EAT13903.1 (Transcriptional regulators, LysR family protein); EAT11943.1 (Sodium-dependent multivitamin transporter); EAT10750.1 (COG0583 Transcriptional regulator); EAT12833.1 (COG3310 Uncharacterized protein conserved in bacteria); EAT12834.1 (COG0583 Transcriptional regulator); EAT12835.1 (Putative glutathione-regulated potassium-efflux system protein); EAT12836.1 (COG1018 Flavodoxin reductases (ferredoxin-NADPH reductases) family 1); EAT12837.1 (Hypothetical protein); IlvY (Transcriptional activator IlvY); EAT10906.1 (Putative glycine cleavage operon activator); EAT11304.1 (Hypothetical protein); EAT11305.1 (Hypothetical protein); EAT12687.1 (Hypothetical protein); EAT12689.1 (Hypothetical protein); EAT12690.1 (Transcriptional regulator, LysR family protein); EAT11855.1 (Transcriptional regulator, LysR family protein); Alr (Alanine racemase); EAT12402.1 (D-alanine transaminase); EAT12403.1 (Transcriptional regulators, LysR family protein); EAT12404.1 (Hypothetical protein); EAT12405.1 (Hypothetical protein); PxpB (Hypothetical protein); EAT12407.1 (LamB/YcsF family protein); EAT12408.1 (Hypothetical protein); EAT12409.1 (COG1115 Na+/alanine symporter)
LysR, substrate-binding, and Bax inhibitor 1-related: EAT13156.1 (Transcriptional Regulator, LysR family protein); EAT13208.1 (COG0583 Transcriptional regulator); EAT13357.1 (COG4728 Uncharacterized protein conserved in bacteria); EAT10931.1 (Probable transcriptional regulator, LysR family protein); EAT10770.1 (Transcriptional regulator, LysR family protein); EAT12051.1 (Putative transcriptional regulator, LysR family protein); EAT12052.1 (Major facilitator superfamily MFS_1); DkgB (Putative reductase oxidoreductase protein); NhaR (Transcriptional regulator, LysR family protein); EAT12588.1 (COG1544 Ribosome-associated protein Y (PSrp-1)); EAT12589.1 (COG0670 Integral membrane protein, interacts with FtsH); EAT12590.1 (Ribosome-associated GTPase); EAT12594.1 (Transcriptional regulator, LysR family protein); EAT12622.1 (COG0583 Transcriptional regulator); CysB (COG0583 Transcriptional regulator); EAT13558.1 (Transcriptional regulator, LysR family protein); EAT13587.1 (Transcriptional regulators, LysR family protein); EAT13729.1 (Regulatory protein, LysR:LysR, substrate-binding); EAT13807.1 (Putative transcriptional regulatory protein (LysR family)); EAT13819.1 (COG1132 ABC-type multidrug transport system, ATPase and permease compo); EAT13820.1 (COG0583 Transcriptional regulator); EAT13841.1 (COG0583 Transcriptional regulator); EAT13867.1 (COG0583 Transcriptional regulator); EAT13903.1 (Transcriptional regulators, LysR family protein); EAT10750.1 (COG0583 Transcriptional regulator); EAT12833.1 (COG3310 Uncharacterized protein conserved in bacteria); EAT12834.1 (COG0583 Transcriptional regulator); EAT12835.1 (Putative glutathione-regulated potassium-efflux system protein); EAT12836.1 (COG1018 Flavodoxin reductases (ferredoxin-NADPH reductases) family 1); EAT12837.1 (Hypothetical protein); IlvY (Transcriptional activator IlvY); EAT10906.1 (Putative glycine cleavage operon activator); EAT11304.1 (Hypothetical protein); EAT11305.1 (Hypothetical protein); EAT12687.1 (Hypothetical protein); EAT12689.1 (Hypothetical protein); EAT12690.1 (Transcriptional regulator, LysR family protein); EAT11855.1 (Transcriptional regulator, LysR family protein)
LysR, substrate-binding, and Lactone metabolic process: EAT13156.1 (Transcriptional Regulator, LysR family protein); EAT13208.1 (COG0583 Transcriptional regulator); EAT13357.1 (COG4728 Uncharacterized protein conserved in bacteria); EAT10931.1 (Probable transcriptional regulator, LysR family protein); EAT10770.1 (Transcriptional regulator, LysR family protein); EAT12051.1 (Putative transcriptional regulator, LysR family protein); EAT12052.1 (Major facilitator superfamily MFS_1); DkgB (Putative reductase oxidoreductase protein); EAT12594.1 (Transcriptional regulator, LysR family protein); EAT12622.1 (COG0583 Transcriptional regulator); CysB (COG0583 Transcriptional regulator); EAT13558.1 (Transcriptional regulator, LysR family protein); EAT13587.1 (Transcriptional regulators, LysR family protein); EAT13729.1 (Regulatory protein, LysR:LysR, substrate-binding); EAT13807.1 (Putative transcriptional regulatory protein (LysR family)); EAT13819.1 (COG1132 ABC-type multidrug transport system, ATPase and permease compo); EAT13820.1 (COG0583 Transcriptional regulator); EAT13841.1 (COG0583 Transcriptional regulator); EAT13867.1 (COG0583 Transcriptional regulator); EAT13903.1 (Transcriptional regulators, LysR family protein); EAT10750.1 (COG0583 Transcriptional regulator); EAT12833.1 (COG3310 Uncharacterized protein conserved in bacteria); EAT12834.1 (COG0583 Transcriptional regulator); EAT12835.1 (Putative glutathione-regulated potassium-efflux system protein); EAT12836.1 (COG1018 Flavodoxin reductases (ferredoxin-NADPH reductases) family 1); EAT12837.1 (Hypothetical protein); IlvY (Transcriptional activator IlvY); EAT10906.1 (Putative glycine cleavage operon activator); EAT12687.1 (Hypothetical protein); EAT12689.1 (Hypothetical protein); EAT12690.1 (Transcriptional regulator, LysR family protein); EAT11855.1 (Transcriptional regulator, LysR family protein)
LysR, substrate-binding: EAT13156.1 (Transcriptional Regulator, LysR family protein); EAT13208.1 (COG0583 Transcriptional regulator); EAT10931.1 (Probable transcriptional regulator, LysR family protein); EAT10770.1 (Transcriptional regulator, LysR family protein); EAT12051.1 (Putative transcriptional regulator, LysR family protein); EAT12052.1 (Major facilitator superfamily MFS_1); DkgB (Putative reductase oxidoreductase protein); EAT12594.1 (Transcriptional regulator, LysR family protein); EAT12622.1 (COG0583 Transcriptional regulator); CysB (COG0583 Transcriptional regulator); EAT13558.1 (Transcriptional regulator, LysR family protein); EAT13587.1 (Transcriptional regulators, LysR family protein); EAT13729.1 (Regulatory protein, LysR:LysR, substrate-binding); EAT13807.1 (Putative transcriptional regulatory protein (LysR family)); EAT13841.1 (COG0583 Transcriptional regulator); EAT13867.1 (COG0583 Transcriptional regulator); EAT13903.1 (Transcriptional regulators, LysR family protein); EAT10750.1 (COG0583 Transcriptional regulator); IlvY (Transcriptional activator IlvY); EAT10906.1 (Putative glycine cleavage operon activator); EAT12687.1 (Hypothetical protein); EAT12689.1 (Hypothetical protein); EAT12690.1 (Transcriptional regulator, LysR family protein); EAT11855.1 (Transcriptional regulator, LysR family protein)
LysR, substrate-binding: EAT13156.1 (Transcriptional Regulator, LysR family protein); EAT13208.1 (COG0583 Transcriptional regulator); EAT10931.1 (Probable transcriptional regulator, LysR family protein); EAT10770.1 (Transcriptional regulator, LysR family protein); EAT12594.1 (Transcriptional regulator, LysR family protein); EAT12622.1 (COG0583 Transcriptional regulator); CysB (COG0583 Transcriptional regulator); EAT13558.1 (Transcriptional regulator, LysR family protein); EAT13587.1 (Transcriptional regulators, LysR family protein); EAT13729.1 (Regulatory protein, LysR:LysR, substrate-binding); EAT13807.1 (Putative transcriptional regulatory protein (LysR family)); EAT13841.1 (COG0583 Transcriptional regulator); EAT13867.1 (COG0583 Transcriptional regulator); EAT13903.1 (Transcriptional regulators, LysR family protein); EAT10750.1 (COG0583 Transcriptional regulator); EAT10906.1 (Putative glycine cleavage operon activator); EAT11855.1 (Transcriptional regulator, LysR family protein)
LysR, substrate-binding: EAT13208.1 (COG0583 Transcriptional regulator); EAT10931.1 (Probable transcriptional regulator, LysR family protein); EAT10770.1 (Transcriptional regulator, LysR family protein); EAT12594.1 (Transcriptional regulator, LysR family protein); EAT12622.1 (COG0583 Transcriptional regulator); CysB (COG0583 Transcriptional regulator); EAT13807.1 (Putative transcriptional regulatory protein (LysR family)); EAT13867.1 (COG0583 Transcriptional regulator); EAT13903.1 (Transcriptional regulators, LysR family protein); EAT10750.1 (COG0583 Transcriptional regulator); EAT10906.1 (Putative glycine cleavage operon activator)
LysR, substrate-binding: EAT13208.1 (COG0583 Transcriptional regulator); EAT10931.1 (Probable transcriptional regulator, LysR family protein); EAT10770.1 (Transcriptional regulator, LysR family protein); EAT12594.1 (Transcriptional regulator, LysR family protein); CysB (COG0583 Transcriptional regulator); EAT13807.1 (Putative transcriptional regulatory protein (LysR family))
LysR, substrate-binding: EAT12622.1 (COG0583 Transcriptional regulator); EAT13867.1 (COG0583 Transcriptional regulator); EAT13903.1 (Transcriptional regulators, LysR family protein); EAT10750.1 (COG0583 Transcriptional regulator); EAT10906.1 (Putative glycine cleavage operon activator)
Protein folding chaperone, and Chaperone binding: htpG (Heat shock protein 90); groS (Co-chaperonin GroES (HSP10)); groL (Chaperonin GroEL); grpE (Co-chaperone GrpE); dnaK (Molecular chaperone); dnaJ (DnaJ-class molecular chaperone)
Mixed, incl. Antiport, and Oxidoreductase FAD-binding domain: EAT12833.1 (COG3310 Uncharacterized protein conserved in bacteria); EAT12834.1 (COG0583 Transcriptional regulator); EAT12835.1 (Putative glutathione-regulated potassium-efflux system protein); EAT12836.1 (COG1018 Flavodoxin reductases (ferredoxin-NADPH reductases) family 1); EAT12837.1 (Hypothetical protein)
Mixed, incl. Bax inhibitor 1-related, and Ribosome hibernation promotion factor-like: NhaR (Transcriptional regulator, LysR family protein); EAT12588.1 (COG1544 Ribosome-associated protein Y (PSrp-1)); EAT12589.1 (COG0670 Integral membrane protein, interacts with FtsH); EAT12590.1 (Ribosome-associated GTPase); EAT11304.1 (Hypothetical protein); EAT11305.1 (Hypothetical protein)
Mixed, incl. D-Alanine metabolism, and Cyclophilin-like domain superfamily: Ald (COG0686 Alanine dehydrogenase); EAT11943.1 (Sodium-dependent multivitamin transporter); Alr (Alanine racemase); EAT12402.1 (D-alanine transaminase); EAT12403.1 (Transcriptional regulators, LysR family protein); EAT12404.1 (Hypothetical protein); EAT12405.1 (Hypothetical protein); PxpB (Hypothetical protein); EAT12407.1 (LamB/YcsF family protein); EAT12408.1 (Hypothetical protein); EAT12409.1 (COG1115 Na+/alanine symporter)
Mixed, incl. Cyclophilin-like domain superfamily, and UDP-N-acetylmuramoylalanine-D-glutamate ligase activity: EAT12402.1 (D-alanine transaminase); EAT12404.1 (Hypothetical protein); EAT12405.1 (Hypothetical protein); PxpB (Hypothetical protein); EAT12407.1 (LamB/YcsF family protein); EAT12408.1 (Hypothetical protein)
Mostly uncharacterized, incl. Nitrotoluene degradation, and Flavoprotein-like superfamily: EAT13107.1 (Azoreductase); EAT12054.1 (Hypothetical protein); EAT12055.1 (Hypothetical protein); EAT12098.1 (COG2860 Predicted membrane protein); EAT12099.1 (COG3015 Uncharacterized lipoprotein NlpE involved in copper resistance); EAT12100.1 (Hypothetical protein); EAT12101.1 (Hypothetical protein); EAT12102.1 (Hypothetical protein); EAT12592.1 (NADH:flavin oxidoreductase/NADH oxidase); EAT11153.1 (Flavodoxin-like fold domain protein); EAT11154.1 (Thioredoxin peroxidase); EAT13584.1 (Hypothetical protein); EAT13585.1 (Hypothetical protein); EAT13586.1 (COG0778 Nitroreductase); Rnk (Putative regulator of nucleoside diphosphate kinase); EAT13660.1 (Hypothetical protein); EAT13661.1 (Uncharacterized conserved membrane protein, probable transporter); EAT13662.1 (COG0695 Glutaredoxin and related proteins); EAT13663.1 (Putative Transcriptional regulator (LysR family) protein); EAT13664.1 (Glyoxalase family protein); EAT13740.1 (Hypothetical protein); EAT12012.1 (Hypothetical protein); EAT12015.1 (Hypothetical protein)
Mostly uncharacterized, incl. Glutaredoxin, and Predicted permease: EAT12054.1 (Hypothetical protein); EAT12055.1 (Hypothetical protein); EAT11153.1 (Flavodoxin-like fold domain protein); EAT11154.1 (Thioredoxin peroxidase); Rnk (Putative regulator of nucleoside diphosphate kinase); EAT13660.1 (Hypothetical protein); EAT13661.1 (Uncharacterized conserved membrane protein, probable transporter); EAT13662.1 (COG0695 Glutaredoxin and related proteins); EAT13663.1 (Putative Transcriptional regulator (LysR family) protein); EAT13664.1 (Glyoxalase family protein); EAT13740.1 (Hypothetical protein)
Mixed, incl. Glutaredoxin, and Predicted permease: Rnk (Putative regulator of nucleoside diphosphate kinase); EAT13660.1 (Hypothetical protein); EAT13661.1 (Uncharacterized conserved membrane protein, probable transporter); EAT13662.1 (COG0695 Glutaredoxin and related proteins); EAT13663.1 (Putative Transcriptional regulator (LysR family) protein); EAT13664.1 (Glyoxalase family protein)
Mixed, incl. AhpD-like, and Flavodoxin-like fold: EAT12054.1 (Hypothetical protein); EAT12055.1 (Hypothetical protein); EAT11153.1 (Flavodoxin-like fold domain protein); EAT11154.1 (Thioredoxin peroxidase); EAT13740.1 (Hypothetical protein)
Mixed, incl. NADPH-dependent FMN reductase-like, and DSBA-like thioredoxin domain: EAT13107.1 (Azoreductase); EAT12098.1 (COG2860 Predicted membrane protein); EAT12099.1 (COG3015 Uncharacterized lipoprotein NlpE involved in copper resistance); EAT12100.1 (Hypothetical protein); EAT12101.1 (Hypothetical protein); EAT12102.1 (Hypothetical protein); EAT12012.1 (Hypothetical protein)
Mixed, incl. Oxidoreductase activity, acting on single donors with incorporation of molecular oxygen, and Toxin-antitoxin complex: azoR ((Acyl-carrier protein) phosphodiesterase); EAT11009.1 (Hypothetical protein); EAT11010.1 (Hypothetical protein); EAT10929.1 (LigB family enzyme); EAT10930.1 (COG2259 Predicted membrane protein); EAT11415.1 (COG0435 Predicted glutathione S-transferase); EAT11630.1 (Hypothetical protein); EAT13838.1 (COG1741 Pirin-related protein); EAT13946.1 (COG4115 Uncharacterized protein conserved in bacteria); EAT13947.1 (Putative antitoxin of toxin-antitoxin stability system); EAT13948.1 (Hypothetical protein); EAT11353.1 (Hypothetical protein); EAT11354.1 (COG1741 Pirin-related protein); EAT11355.1 (COG1741 Pirin-related protein); EAT11356.1 (Hypothetical protein)
Mixed, incl. Pirin, and DoxX: EAT10929.1 (LigB family enzyme); EAT10930.1 (COG2259 Predicted membrane protein); EAT11630.1 (Hypothetical protein); EAT13838.1 (COG1741 Pirin-related protein); EAT11353.1 (Hypothetical protein); EAT11354.1 (COG1741 Pirin-related protein); EAT11355.1 (COG1741 Pirin-related protein); EAT11356.1 (Hypothetical protein)
Mixed, incl. Toxin-antitoxin complex, and Glutathione S-transferase, C-terminal domain: azoR ((Acyl-carrier protein) phosphodiesterase); EAT11009.1 (Hypothetical protein); EAT11010.1 (Hypothetical protein); EAT11415.1 (COG0435 Predicted glutathione S-transferase); EAT13946.1 (COG4115 Uncharacterized protein conserved in bacteria); EAT13947.1 (Putative antitoxin of toxin-antitoxin stability system); EAT13948.1 (Hypothetical protein)
Mixed, incl. DNA binding HTH domain, AraC-type, and Negative regulation of metabolic process: EAT13104.1 (Hypothetical protein); EAT13105.1 (Hypothetical protein); EAT13106.1 (COG2207 AraC-type DNA-binding domain-containing proteins); EAT13109.1 (Transcriptional Regulator, AraC family protein); EAT10808.1 (COG1309 Transcriptional regulator); EAT10809.1 (Alcohol dehydrogenase, zinc-containing); EAT11520.1 (Hypothetical protein); EAT11521.1 (COG1733 Predicted transcriptional regulators); EAT11522.1 (Metal-dependent phosphohydrolase); YbaK (Hypothetical protein); EAT12091.1 (COG4977 Transcriptional regulator containing an amidase domain and an ); EAT12179.1 (Transcriptional regulator OruR); EAT12197.1 (Hypothetical protein); EAT12198.1 (Hypothetical protein); EAT12199.1 (COG2207 AraC-type DNA-binding domain-containing proteins); EAT12200.1 (Hypothetical protein); EAT12208.1 (Transcriptional regulator, AraC family protein); EAT11434.1 (Hypothetical protein); EAT11435.1 (Putative transcriptional regulator); EAT11074.1 (COG2764 Uncharacterized protein conserved in bacteria); EAT11152.1 (AraC-family trancriptional regulator); EAT13697.1 (Hypothetical protein); EAT13698.1 (Hypothetical protein); EAT13699.1 (COG2207 AraC-type DNA-binding domain-containing proteins); EAT13766.1 (Hypothetical protein); EAT13767.1 (COG2207 AraC-type DNA-binding domain-containing proteins); EAT13771.1 (COG2207 AraC-type DNA-binding domain-containing proteins); EAT12903.1 (Transcription regulator, TetR family protein); EAT13041.1 (Signal transduction histidine kinase (contains GAF domain)); EAT13042.1 (Transcriptional regulator, AraC family protein); EAT13043.1 (Predicted acyl esterases); EAT12323.1 (Hypothetical protein); EAT12324.1 (Transcriptional regulator, AraC family protein); EAT12325.1 (Alkylhydroperoxidase AhpD family core domain protein)
